Organism: Penicillium expansum. Proteins placed by automatic annotation (unreviewed entries).

Sub-pathway: 2-hydroxy-3-oxobutyl phosphate from D-ribulose 5-phosphate
Step 1 of 1: 3,4-dihydroxy-2-butanone-4-phosphate synthase (EC 4.1.99.12). Genes: PEX2_027880 (A0A0A2K3Z0)
  D-ribulose 5-phosphate = (2S)-2-hydroxy-3-oxobutyl phosphate + formate + H(+) [RHEA:18457]

Sub-pathway: riboflavin from 2-hydroxy-3-oxobutyl phosphate and 5-amino-6-(D-ribitylamino)uracil
Step 1 of 2: 6,7-dimethyl-8-ribityllumazine synthase (EC 2.5.1.78). Genes: PEX2_051370 (A0A0A2J283)
  (2S)-2-hydroxy-3-oxobutyl phosphate + 5-amino-6-(D-ribitylamino)uracil = 6,7-dimethyl-8-(1-D-ribityl)lumazine + phosphate + 2 H2O + H(+) [RHEA:26152]

Pathway: riboflavin biosynthesis (cofactor biosynthesis) in Penicillium expansum.
